Tetrahydrofolate biosynthesis in Idiomarina loihiensis L2TR

Class: Cofactor biosynthesis. Proteins placed by automatic annotation (unreviewed entries).

Sub-pathway: 2-amino-4-hydroxy-6-hydroxymethyl-7,8-dihydropteridine diphosphate from 7,8-dihydroneopterin triphosphate
Step 3 of 4: dihydroneopterin aldolase (EC 4.1.2.25); 7,8-dihydroneopterin epimerase (EC 5.1.99.8). Genes: folB (IL1968, Q5QY48)
  7,8-dihydroneopterin = 6-hydroxymethyl-7,8-dihydropterin + glycolaldehyde [RHEA:10540]
  7,8-dihydroneopterin = 7,8-dihydromonapterin [RHEA:45328]

Sub-pathway: 7,8-dihydrofolate from 2-amino-4-hydroxy-6-hydroxymethyl-7,8-dihydropteridine diphosphate and 4-aminobenzoate
Step 1 of 2: dihydropteroate synthase (EC 2.5.1.15). Genes: folP (IL0974, Q5QXL0)
  (7,8-dihydropterin-6-yl)methyl diphosphate + 4-aminobenzoate = 7,8-dihydropteroate + diphosphate [RHEA:19949]
Step 2 of 2: tetrahydrofolate synthase (EC 6.3.2.17); dihydrofolate synthase (EC 6.3.2.12). Genes: folC (IL1015, Q5QWH7)
  (6S)-5,6,7,8-tetrahydrofolyl-(gamma-L-Glu)(n) + L-glutamate + ATP = (6S)-5,6,7,8-tetrahydrofolyl-(gamma-L-Glu)(n+1) + ADP + phosphate + H(+) [RHEA:10580]
  7,8-dihydropteroate + L-glutamate + ATP = 7,8-dihydrofolate + ADP + phosphate + H(+) [RHEA:23584]
  10-formyltetrahydrofolyl-(gamma-L-Glu)(n) + L-glutamate + ATP = 10-formyltetrahydrofolyl-(gamma-L-Glu)(n+1) + ADP + phosphate + H(+) [RHEA:51904]
  (6R)-5,10-methylenetetrahydrofolyl-(gamma-L-Glu)(n) + L-glutamate + ATP = (6R)-5,10-methylenetetrahydrofolyl-(gamma-L-Glu)(n+1) + ADP + phosphate + H(+) [RHEA:51912]

Sub-pathway: 5,6,7,8-tetrahydrofolate from 7,8-dihydrofolate
Step 1 of 1: dihydrofolate reductase (EC 1.5.1.3). Genes: folA (IL0478, Q5R038)
  (6S)-5,6,7,8-tetrahydrofolate + NADP(+) = 7,8-dihydrofolate + NADPH + H(+) [RHEA:15009]

Not placed at a step:
Other members. Genes: folK_1 (IL1530, Q5QU58), folK_3 (IL2253, Q5QVR6), folK_2 (IL1967, Q5QY49)
